L-isoleucine biosynthesis in Fuscovulum blasticum DSM 2131

Class: Amino-acid biosynthesis. Proteins placed by automatic annotation (unreviewed entries).

Sub-pathway: 2-oxobutanoate from L-threonine
Step 1 of 1: threonine ammonia-lyase (EC 4.3.1.19). Genes: ilvA (C5F44_01190, A0A2T4JF14)
  L-threonine = 2-oxobutanoate + NH4(+) [RHEA:22108]

Sub-pathway: 2-oxobutanoate from pyruvate
Step 1 of 3: (R)-citramalate synthase (EC 2.3.3.21). Genes: C5F44_15020 (A0A2T4J5E5)
  pyruvate + acetyl-CoA + H2O = (3R)-citramalate + CoA + H(+) [RHEA:19045]

Sub-pathway: L-isoleucine from 2-oxobutanoate
Step 1 of 4: acetolactate synthase (EC 2.2.1.6). Genes: C5F44_07810 (A0A2T4J9W8), C5F44_07815 (A0A2T4J9X4)
  2 pyruvate + H(+) = (2S)-2-acetolactate + CO2 [RHEA:25249]
Step 2 of 4: ketol-acid reductoisomerase (NADP(+)) (EC 1.1.1.86); ketol-acid reductoisomerase [NAD(P)(+)] (EC 1.1.1.383). Genes: ilvC (C5F44_03005, A0A2T4JE22)
  (2R)-2,3-dihydroxy-3-methylbutanoate + NADP(+) = (2S)-2-acetolactate + NADPH + H(+) [RHEA:22068]
  (2R,3R)-2,3-dihydroxy-3-methylpentanoate + NADP(+) = (S)-2-ethyl-2-hydroxy-3-oxobutanoate + NADPH + H(+) [RHEA:13493]
Step 3 of 4: dihydroxy-acid dehydratase (EC 4.2.1.9). Genes: ilvD (C5F44_09465, A0A2T4J9T5)
  (2R)-2,3-dihydroxy-3-methylbutanoate = 3-methyl-2-oxobutanoate + H2O [RHEA:24809]
  (2R,3R)-2,3-dihydroxy-3-methylpentanoate = (S)-3-methyl-2-oxopentanoate + H2O [RHEA:27694]
Step 4 of 4: branched-chain-amino-acid transaminase (EC 2.6.1.42). Genes: ilvE (C5F44_00150, A0A2T4JEU2)
  L-leucine + 2-oxoglutarate = 4-methyl-2-oxopentanoate + L-glutamate [RHEA:18321]
  L-valine + 2-oxoglutarate = 3-methyl-2-oxobutanoate + L-glutamate [RHEA:24813]
  L-isoleucine + 2-oxoglutarate = (S)-3-methyl-2-oxopentanoate + L-glutamate [RHEA:24801]
